Target: A0A0G2K514
Organism: Rattus norvegicus (translated from human by orthology)
Evidence: text mining, prediction, high-throughput screens or automatic expansion of pathway diagrams; not curated as such by hand
Identifier: A0A0G2K514

Text-mined or predicted regulation:
- Egf acts on A0A0G2K514 [BEL-Large-Corpus, REACH; PMID 17081983, 21886807, 23552693, 27824079]
- A6HHD5 acts on A0A0G2K514 [REACH, RLIMS-P, Sparser; PMID 26490115, 27363897]
- Ccl11 (Eotaxin) acts on A0A0G2K514 [REACH, RLIMS-P, Sparser; PMID 26490115, 27363897]
- Ccl7 (C-C motif chemokine 7) acts on A0A0G2K514 [REACH, RLIMS-P, Sparser; PMID 26490115, 27363897]
- Csnk2a1 (Casein kinase II subunit alpha) acts on A0A0G2K514 [Sparser; PMID 30610108, 31936446]
- A6HND0 acts on A0A0G2K514 [REACH; PMID 27363897]
- Arhgef4 acts on A0A0G2K514 [REACH; PMID 25518936]
- D4A5V8 acts on A0A0G2K514 [NetworKIN; PMID 17570479]
- Hgf (Hepatocyte growth factor) acts on A0A0G2K514 [REACH, Sparser; PMID 25518936]
- Hrg acts on A0A0G2K514 [REACH; PMID 28174229]
- Hrgl1 acts on A0A0G2K514 [REACH; PMID 28174229]
- Insr acts on A0A0G2K514 [NetworKIN; PMID 17570479]
- M0R5F1 acts on A0A0G2K514 [REACH, Sparser; PMID 27705916]
- Sorbs2 acts on A0A0G2K514 [Sparser; PMID 22952866]
- Wnt5a acts on A0A0G2K514 [REACH, Sparser; PMID 31667337]
- Transcription factors without a cited paper, each regulates transcription of A0A0G2K514: A0A8I5ZMQ8, Egr1, Fos, Foxp1, Mitf, Prdm14, Tfap2c, Zfp263 [PAZAR, DoRothEA confidence D]; Bhlhe40, Etv1 [JASPAR, ReMap, DoRothEA confidence C]; Ebf1, Ep300 [ENCODE-distal]; Ets1 [JASPAR, PAZAR, DoRothEA confidence C]; Foxk2 [ARACNe-GTEx, ReMap, DoRothEA confidence C]; Foxp2, Hsf1, Srebf2, Zfp318 [ReMap, DoRothEA confidence D]